D-ribose degradation in Phytohabitans houttuyneae

Class: Carbohydrate metabolism. Proteins placed by automatic annotation (unreviewed entries).

Sub-pathway: D-ribose 5-phosphate from beta-D-ribopyranose
Step 2 of 2: ribokinase (EC 2.7.1.15). Genes: rbsK_2 (Phou_024690, A0A6V8K836)
  D-ribose + ATP = D-ribose 5-phosphate + ADP + H(+) [RHEA:13697]
